1032071.3 (emmamglass/PATHGENN): Tryptophan metabolism
Organism: Arcobacter thermotolerans D2610
3 reactions and 4 genes.
The model file names no subsystems; reactions are grouped by the subsystem or pathway that their identifiers have in BiGG, VMH, KEGG or MetaCyc, so a group may be only a fragment of its pathway.
Identifiers like ask:EI285_02645 are KEGG genes, often of other species, which seem to stand in for this genome's matching genes.

- 2 3-Hydroxyanthranilate + 4 O2 → 2 O2- + Cinnavalininate + 2 H2O2 + 2 H+ in the cytosol. Hydorogen-peroxide:hydrogen-peroxide oxidoreductase (EC 1.11.1.21, 1.11.1.6), encoded by ask:EI285_02645.
- o-Aminomuconate + H2O → 4-Oxalocrotonate + NH3 in the cytosol. 2-Aminomuconate Aminohydrolase (EC 3.5.99.5), encoded by bxe:Bxe_A1831.
- Indole-3-acetamide + H2O → Indoleacetate + NH3 in the cytosol. Indole Acetamide Hydrolase (EC 3.5.1.4), encoded by lwd:JCM16777_2152 or lagg:B0E33_10030.

Genes: ask:EI285_02645, bxe:Bxe_A1831, lwd:JCM16777_2152, lagg:B0E33_10030